Ribosome - Micromonospora robiginosa
KEGG pathway mfeu03010
Organism: Micromonospora robiginosa (Prokaryotes > Bacteria > Actinomycetota > Micromonospora)
Derived from the reference map by orthology, which does not show that the pathway is active here.
Class: Genetic Information Processing > Translation

Genes:
H1D33_00220: 16S ribosomal RNA [K01977]
H1D33_05970: 16S ribosomal RNA [K01977]
H1D33_18030: 16S ribosomal RNA [K01977]
H1D33_00215: 23S ribosomal RNA [K01980]
H1D33_05965: 23S ribosomal RNA [K01980]
H1D33_18035: 23S ribosomal RNA [K01980]
rrf (H1D33_00210): 5S ribosomal RNA [K01985]
rrf (H1D33_05960): 5S ribosomal RNA [K01985]
rrf (H1D33_18040): 5S ribosomal RNA [K01985]
rpsA (H1D33_27385): 30S ribosomal protein S1 [K02945]
rpsB (H1D33_13845): 30S ribosomal protein S2 [K02967]
rpsC (H1D33_03005): 30S ribosomal protein S3 [K02982]
rpsD (H1D33_02895): 30S ribosomal protein S4 [K02986]
rpsE (H1D33_02950): 30S ribosomal protein S5 [K02988]
rpsF (H1D33_06750): 30S ribosomal protein S6 [K02990]
rpsG (H1D33_03055): 30S ribosomal protein S7 [K02992]
rpsH (H1D33_02965): 30S ribosomal protein S8 [K02994]
rpsI (H1D33_02700): 30S ribosomal protein S9 [K02996]
rpsJ (H1D33_03040): 30S ribosomal protein S10 [K02946]
rpsK (H1D33_02900): 30S ribosomal protein S11 [K02948]
rpsL (H1D33_03060): 30S ribosomal protein S12 [K02950]
rpsM (H1D33_02905): 30S ribosomal protein S13 [K02952]
H1D33_02970: type Z 30S ribosomal protein S14 [K02954]
rpsO (H1D33_14240): 30S ribosomal protein S15 [K02956]
rpsP (H1D33_13745): 30S ribosomal protein S16 [K02959]
rpsQ (H1D33_02990): 30S ribosomal protein S17 [K02961]
rpsR (H1D33_06740): 30S ribosomal protein S18 [K02963]
rpsS (H1D33_03015): 30S ribosomal protein S19 [K02965]
rpsT (H1D33_29785): 30S ribosomal protein S20 [K02968]
rplA (H1D33_03105): 50S ribosomal protein L1 [K02863]
rplB (H1D33_03020): 50S ribosomal protein L2 [K02886]
rplC (H1D33_03035): 50S ribosomal protein L3 [K02906]
rplD (H1D33_03030): 50S ribosomal protein L4 [K02926]
rplE (H1D33_02975): 50S ribosomal protein L5 [K02931]
rplF (H1D33_02960): 50S ribosomal protein L6 [K02933]
rplI (H1D33_06735): 50S ribosomal protein L9 [K02939]
rplJ (H1D33_03090): 50S ribosomal protein L10 [K02864]
rplK (H1D33_03110): 50S ribosomal protein L11 [K02867]
rplL (H1D33_03085): 50S ribosomal protein L7/L12 [K02935]
rplM (H1D33_02705): 50S ribosomal protein L13 [K02871]
rplN (H1D33_02985): 50S ribosomal protein L14 [K02874]
rplO (H1D33_02940): 50S ribosomal protein L15 [K02876]
rplP (H1D33_03000): 50S ribosomal protein L16 [K02878]
rplQ (H1D33_02885): 50S ribosomal protein L17 [K02879]
rplR (H1D33_02955): 50S ribosomal protein L18 [K02881]
rplS (H1D33_13765): 50S ribosomal protein L19 [K02884]
rplT (H1D33_17870): 50S ribosomal protein L20 [K02887]
rplU (H1D33_00115): 50S ribosomal protein L21 [K02888]
rplV (H1D33_03010): 50S ribosomal protein L22 [K02890]
rplW (H1D33_03025): 50S ribosomal protein L23 [K02892]
rplX (H1D33_02980): 50S ribosomal protein L24 [K02895]
H1D33_10365: 50S ribosomal protein L25/general stress protein Ctc [K02897]
rpmA (H1D33_00110): 50S ribosomal protein L27 [K02899]
rpmB (H1D33_13530): 50S ribosomal protein L28 [K02902]
rpmC (H1D33_02995): 50S ribosomal protein L29 [K02904]
rpmD (H1D33_02945): 50S ribosomal protein L30 [K02907]
rpmE (H1D33_01255): 50S ribosomal protein L31 [K02909]
rpmF (H1D33_13575): 50S ribosomal protein L32 [K02911]
rpmG (H1D33_03140): 50S ribosomal protein L33 [K02913]
rpmH (H1D33_06915): 50S ribosomal protein L34 [K02914]
rpmI (H1D33_17865): 50S ribosomal protein L35 [K02916]
rpmJ (H1D33_02910): 50S ribosomal protein L36 [K02919]
